Organism: Thermobispora bispora DSM 43833, genome GCF_000092645.1 (Actinomycetota); 1 of 7 orthologous groups of one pathway present.

- DotG, Type IVB secretion/DNA transfer system protein DotG/IcmE, contains pentapeptide repeats (COG1357): TBIS_RS07395 (WP_242384322.1, 1803 aa)
Not found in this genome: DotC (COG6034), DotD (COG6035), DotE (COG6036), DotF (COG6037), DotH (COG6038), DotN (COG6039)

Pathway or system: Type IVB secretion/DNA transfer system.
